Pathway: Cysteine and methionine metabolism - Rhizoctonia solani
KEGG pathway rsx00270
Organism: Rhizoctonia solani (Eukaryotes > Fungi > Basidiomycetes > Agaricomycetes)
Projected from a reference pathway through KEGG orthologs, so not all of it need apply to this organism.
Only part of this genome's gene assignments is listed here.
Class: Metabolism > Amino acid metabolism

[Cysteine biosynthesis, homocysteine + serine => cysteine (module M00338, complete in this genome)]
1) L-Serine + L-Homocysteine => L-Cystathionine. L-Serine + L-Homocysteine <=> L-Cystathionine + H2O (R01290, EC 4.2.1.22). Catalysed by cystathionine beta-synthase: RhiXN_08483.
2) L-Cystathionine <=> L-Cysteine. L-Cystathionine + H2O <=> L-Cysteine + Ammonia + 2-Oxobutanoate (R01001, EC 4.4.1.1). Catalysed by cystathionine gamma-lyase: RhiXN_08362, RhiXN_12300, RhiXN_12301.

[Methionine biosynthesis, aspartate => homoserine => methionine (module M00017, partly present)]
1) L-Aspartate => 4-Phospho-L-aspartate. ATP + L-Aspartate <=> ADP + 4-Phospho-L-aspartate (R00480, EC 2.7.2.4). Catalysed by aspartate kinase: RhiXN_08640.
2) 4-Phospho-L-aspartate => L-Aspartate 4-semialdehyde. L-Aspartate 4-semialdehyde + Orthophosphate + NADP+ <=> 4-Phospho-L-aspartate + NADPH + H+ (R02291, EC 1.2.1.11). Catalysed by aspartate-semialdehyde dehydrogenase: RhiXN_04598.
3) L-Aspartate 4-semialdehyde <=> L-Homoserine. L-Homoserine + NAD+ <=> L-Aspartate 4-semialdehyde + NADH + H+ (R01773, EC 1.1.1.3). Catalysed by homoserine dehydrogenase: RhiXN_00173. Alternatively: L-Homoserine + NADP+ <=> L-Aspartate 4-semialdehyde + NADPH + H+ (R01775, EC 1.1.1.3). Catalysed by homoserine dehydrogenase: RhiXN_00173.
4) L-Homoserine <=> O-Succinyl-L-homoserine. Succinyl-CoA + L-Homoserine <=> CoA + O-Succinyl-L-homoserine (R01777, EC 2.3.1.46). Catalysed by homoserine O-acetyltransferase/O-succinyltransferase: RhiXN_01855.
5) O-Succinyl-L-homoserine => L-Cystathionine. O-Succinyl-L-homoserine + L-Cysteine <=> L-Cystathionine + Succinate (R03260, EC 2.5.1.48). Catalysed by cystathionine gamma-synthase: RhiXN_01002.
6) From the product of step 3: L-Homoserine => O-Phospho-L-homoserine. ATP + L-Homoserine <=> ADP + O-Phospho-L-homoserine (R01771, EC 2.7.1.39). Catalysed by homoserine kinase: RhiXN_01841.
7) O-Phospho-L-homoserine => L-Cystathionine. Reaction R13363.
8) L-Cystathionine => L-Homocysteine. Reaction R01286.
9) L-Homocysteine => L-Methionine. 5-Methyltetrahydropteroyltri-L-glutamate + L-Homocysteine <=> Tetrahydropteroyltri-L-glutamate + L-Methionine (R04405, EC 2.1.1.14). Catalysed by 5-methyltetrahydropteroyltriglutamate--homocysteine methyltransferase: RhiXN_03882.

[Methionine degradation (module M00035, partly present)]
1) L-Methionine => S-Adenosyl-L-methionine. Orthophosphate + Diphosphate + S-Adenosyl-L-methionine <=> ATP + L-Methionine + H2O (R00177, EC 2.5.1.6). Catalysed by S-adenosylmethionine synthetase: RhiXN_00334, RhiXN_02252.
2) S-Adenosyl-L-methionine => S-Adenosyl-L-homocysteine. Reaction R04858.
3) S-Adenosyl-L-homocysteine => L-Homocysteine. S-Adenosyl-L-homocysteine + H2O <=> Adenosine + L-Homocysteine (R00192, EC 3.13.2.1). Catalysed by adenosylhomocysteinase: RhiXN_08375.
4) L-Serine + L-Homocysteine => L-Cystathionine. Reaction R01290 (RhiXN_08483), as in step 1 of module M00338.

[Further reactions]
S-Adenosyl-L-methionine => S-Adenosylmethioninamine. S-Adenosyl-L-methionine + H+ <=> S-Adenosylmethioninamine + CO2 (R00178, EC 4.1.1.50). Catalysed by S-adenosylmethionine decarboxylase: RhiXN_06350.
S-Adenosylmethioninamine => 5'-Methylthioadenosine. S-Adenosylmethioninamine + Putrescine <=> 5'-Methylthioadenosine + Spermidine (R01920, EC 2.5.1.16). Catalysed by spermidine synthase / saccharopine dehydrogenase (NADP+, L-glutamate-forming): RhiXN_07834.
5'-Methylthioadenosine => S-Methyl-5-thio-D-ribose 1-phosphate. 5'-Methylthioadenosine + Orthophosphate <=> Adenine + S-Methyl-5-thio-D-ribose 1-phosphate (R01402, EC 2.4.2.28). Catalysed by 5'-methylthioadenosine phosphorylase: RhiXN_03645.
S-Methyl-5-thio-D-ribose 1-phosphate <=> S-Methyl-5-thio-D-ribulose 1-phosphate (R04420, EC 5.3.1.23). Catalysed by methylthioribose-1-phosphate isomerase: RhiXN_06439.
S-Methyl-5-thio-D-ribulose 1-phosphate => 2,3-Diketo-5-methylthiopentyl-1-phosphate. S-Methyl-5-thio-D-ribulose 1-phosphate <=> 2,3-Diketo-5-methylthiopentyl-1-phosphate + H2O (R07392, EC 4.2.1.109). Catalysed by methylthioribulose-1-phosphate dehydratase: RhiXN_09178.
O-Acetyl-L-serine + Hydrogen sulfide => L-Cysteine. O-Acetyl-L-serine + Hydrogen sulfide <=> L-Cysteine + Acetate (R00897, EC 2.5.1.47). Catalysed by cysteine synthase: RhiXN_06359, RhiXN_06731; O-acetylhomoserine/O-acetylserine sulfhydrylase: RhiXN_07688, RhiXN_07689.
L-Homocysteine => L-Methionine. S-Methyl-L-methionine + L-Homocysteine <=> 2 L-Methionine (R11063, EC 2.1.1.10). Catalysed by homocysteine S-methyltransferase: RhiXN_06585.
L-Homoserine => O-Acetyl-L-homoserine. Acetyl-CoA + L-Homoserine <=> CoA + O-Acetyl-L-homoserine (R01776, EC 2.3.1.31). Catalysed by homoserine O-acetyltransferase/O-succinyltransferase: RhiXN_01855.
O-Acetyl-L-homoserine => L-Homocysteine. O-Acetyl-L-homoserine + Thiosulfate + Thioredoxin + H+ <=> L-Homocysteine + Sulfite + Thioredoxin disulfide + Acetate (R02026). Catalysed by cystathionine gamma-synthase: RhiXN_01002.
O-Acetyl-L-homoserine => L-Cystathionine. O-Acetyl-L-homoserine + L-Cysteine <=> L-Cystathionine + Acetate (R03217, EC 2.5.1.48). Catalysed by cystathionine gamma-synthase: RhiXN_01002.
O-Succinyl-L-homoserine => 2-Oxobutanoate. O-Succinyl-L-homoserine + H2O <=> 2-Oxobutanoate + Succinate + Ammonia (R00999, EC 2.5.1.48). Catalysed by cystathionine gamma-synthase: RhiXN_01002.
2-Oxobutanoate <=> (S)-2-Aminobutanoate. (S)-2-Aminobutanoate + 2-Oxoglutarate <=> 2-Oxobutanoate + L-Glutamate (R10991, EC 2.6.1.42). Catalysed by branched-chain amino acid aminotransferase: RhiXN_01015, RhiXN_01084.
(S)-2-Aminobutanoate => gamma-L-Glutamyl-L-2-aminobutyrate. ATP + L-Glutamate + (S)-2-Aminobutanoate <=> ADP + Orthophosphate + gamma-L-Glutamyl-L-2-aminobutyrate (R10993, EC 6.3.2.2). Catalysed by glutamate---cysteine ligase catalytic subunit: RhiXN_06719, RhiXN_11796.
gamma-L-Glutamyl-L-2-aminobutyrate => Ophthalmate. ATP + gamma-L-Glutamyl-L-2-aminobutyrate + Glycine <=> ADP + Orthophosphate + Ophthalmate (R10994, EC 6.3.2.3). Catalysed by glutathione synthase: RhiXN_08902.
O-Succinyl-L-homoserine => L-Homocysteine. O-Succinyl-L-homoserine + Hydrogen sulfide <=> L-Homocysteine + Succinate (R01288, EC 2.5.1.48). Catalysed by cystathionine gamma-synthase: RhiXN_01002.
L-Cysteine <=> Pyruvate. L-Cysteine + H2O <=> Hydrogen sulfide + Pyruvate + Ammonia (R00782, EC 4.4.1.1). Catalysed by cystathionine gamma-lyase: RhiXN_08362, RhiXN_12300, RhiXN_12301.
3-Sulfino-L-alanine => 3-Sulfinylpyruvate. 3-Sulfino-L-alanine + 2-Oxoglutarate <=> 3-Sulfinylpyruvate + L-Glutamate (R02619, EC 2.6.1.1). Catalysed by aspartate aminotransferase, cytoplasmic: RhiXN_02030; aspartate aminotransferase, mitochondrial: RhiXN_11552.
Mercaptopyruvate => Pyruvate. Mercaptopyruvate + Thioredoxin <=> Hydrogen sulfide + Pyruvate + Thioredoxin disulfide (R03105, EC 2.8.1.2). Catalysed by thiosulfate/3-mercaptopyruvate sulfurtransferase: RhiXN_01045.
L-Cysteine <=> Mercaptopyruvate. L-Cysteine + 2-Oxoglutarate <=> Mercaptopyruvate + Glutamate (R00896, EC 2.6.1.1). Catalysed by aspartate aminotransferase, cytoplasmic: RhiXN_02030; aspartate aminotransferase, mitochondrial: RhiXN_11552.
L-Cysteate <=> 3-Sulfopyruvate. L-Cysteate + 2-Oxoglutarate <=> 3-Sulfopyruvate + L-Glutamate (R02433, EC 2.6.1.1). Catalysed by aspartate aminotransferase, cytoplasmic: RhiXN_02030; aspartate aminotransferase, mitochondrial: RhiXN_11552.
L-Cystine => Thiocysteine. L-Cystine + H2O <=> Pyruvate + Ammonia + Thiocysteine (R02408, EC 4.4.1.1). Catalysed by cystathionine gamma-lyase: RhiXN_08362, RhiXN_12300, RhiXN_12301.
L-Serine => Dehydroalanine. L-Serine <=> Dehydroalanine + H2O (R00590, EC 4.3.1.17). Catalysed by L-serine/L-threonine ammonia-lyase: RhiXN_02659.
O-Phospho-L-serine <=> 3-Phosphonooxypyruvate. O-Phospho-L-serine + 2-Oxoglutarate <=> 3-Phosphonooxypyruvate + L-Glutamate (R04173, EC 2.6.1.52). Catalysed by phosphoserine aminotransferase: RhiXN_04113.
3-Phosphonooxypyruvate <=> 3-Phospho-D-glycerate. 3-Phospho-D-glycerate + NAD+ <=> 3-Phosphonooxypyruvate + NADH + H+ (R01513, EC 1.1.1.95). Catalysed by D-3-phosphoglycerate dehydrogenase / 2-oxoglutarate reductase: RhiXN_00348.
O-Phospho-L-serine => L-Cysteine. O-Phospho-L-serine + Hydrogen sulfide <=> L-Cysteine + Orthophosphate (R07274, EC 2.5.1.47). Catalysed by cysteine synthase: RhiXN_06359, RhiXN_06731.
L-Methionine S-oxide => L-Methionine. L-Methionine + Thioredoxin disulfide + H2O <=> L-Methionine S-oxide + Thioredoxin (R02025, EC 1.8.4.14). Catalysed by L-methionine (R)-S-oxide reductase: RhiXN_03644.
(2R)-3-Sulfolactate <=> 3-Sulfopyruvate. (2R)-3-Sulfolactate + NAD+ <=> 3-Sulfopyruvate + NADH + H+ (R07136, EC 1.1.1.37). Catalysed by malate dehydrogenase: RhiXN_12019.

[Other genes on the map]
RhiXN_04072: aminotransferase class I and II protein [K00838; EC 2.6.1.57, 2.6.1.39, 2.6.1.27, 2.6.1.5]

[Modules complete in this genome]
Cysteine biosynthesis, homocysteine + serine => cysteine (M00338)
